Tricarboxylic acid cycle in endosymbiont of Tevnia jerichonana (vent Tica)

Class: Carbohydrate metabolism. Proteins placed by automatic annotation (unreviewed entries).

Sub-pathway: isocitrate from oxaloacetate
Step 1 of 2: citrate synthase (unknown stereospecificity) (EC 2.3.3.16); citrate (Si)-synthase (EC 2.3.3.1). Genes: gltA1 (TevJSym_bb00110, G2FIA3), gltA3 (TevJSym_bc00420, G2FIH1)
  oxaloacetate + acetyl-CoA + H2O = citrate + CoA + H(+) [RHEA:16845]
Step 2 of 2: aconitate hydratase (EC 4.2.1.3). Genes: TevJSym_az00150 (G2FI25)
  citrate = D-threo-isocitrate [RHEA:10336]
Step 2 of 2: aconitate hydratase (EC 4.2.1.3); 2-methylisocitrate dehydratase (EC 4.2.1.99). Genes: acnB (TevJSym_ad01210, G2FD07)
  citrate = D-threo-isocitrate [RHEA:10336]
  (2S,3R)-3-hydroxybutane-1,2,3-tricarboxylate = 2-methyl-cis-aconitate + H2O [RHEA:17941]

Sub-pathway: succinate from succinyl-CoA (ligase route)
Step 1 of 1: succinate--CoA ligase (ADP-forming) (EC 6.2.1.5); succinate--CoA ligase (GDP-forming) (EC 6.2.1.4). Genes: sucD (TevJSym_aq00790, G2FGM0), sucC (TevJSym_aq00800, G2FGM1)
  succinate + ATP + CoA = succinyl-CoA + ADP + phosphate [RHEA:17661]
  GTP + succinate + CoA = succinyl-CoA + GDP + phosphate [RHEA:22120]

Not placed at a step:
Other members. Genes: TevJSym_bc00450 (G2FIH4)
